# Thiamine metabolism - Uncinocarpus reesii
KEGG pathway ure00730
Organism: Uncinocarpus reesii (Eukaryotes > Fungi > Ascomycetes > Eurotiomycetes)
The steps and any description are KEGG's general ones. This genome's genes are matched to them by orthology.
Class: Metabolism > Metabolism of cofactors and vitamins

Thiamine biosynthesis, pyridoxal-5P => TMP/thiamine/TPP (module M00898, partly present)
Step 1: Glycine + NAD+ => ADP-5-ethyl-4-methylthiazole-2-carboxylate. NAD+ + Glycine + [Protein]-L-cysteine <=> ADP-5-ethyl-4-methylthiazole-2-carboxylate + Nicotinamide + [Protein]-dehydroalanine + 3 H2O (R10685, EC 2.4.2.60). Catalysed by cysteine-dependent adenosine diphosphate thiazole synthase: UREG_01058.
Step 2: ADP-5-ethyl-4-methylthiazole-2-carboxylate => 2-(2-Carboxy-4-methylthiazol-5-yl)ethyl phosphate. Reaction R10711. No gene is listed for this step.
Step 3: New starting compound: Pyridoxal phosphate => 4-Amino-2-methyl-5-(phosphooxymethyl)pyrimidine. Pyridoxal phosphate + L-Histidine <=> 4-Amino-2-methyl-5-(phosphooxymethyl)pyrimidine (R10686). Catalysed by pyrimidine precursor biosynthesis enzyme: UREG_04656.
Step 4: 4-Amino-2-methyl-5-(phosphooxymethyl)pyrimidine => 4-Amino-5-hydroxymethyl-2-methylpyrimidine diphosphate. Reaction R04509. No gene is listed for this step.
Step 5: 4-Amino-5-hydroxymethyl-2-methylpyrimidine diphosphate + 2-(2-Carboxy-4-methylthiazol-5-yl)ethyl phosphate => Thiamin monophosphate. 4-Amino-5-hydroxymethyl-2-methylpyrimidine diphosphate + 2-(2-Carboxy-4-methylthiazol-5-yl)ethyl phosphate <=> Thiamin monophosphate + Diphosphate + CO2 (R10712, EC 2.5.1.3). Catalysed by thiamine-phosphate diphosphorylase / hydroxyethylthiazole kinase: UREG_00763.
Step 6: Thiamin monophosphate => Thiamine. Thiamin monophosphate + H2O <=> Thiamine + Orthophosphate (R02135, EC 3.1.3.1, 3.1.3.2). Catalysed by alkaline phosphatase: UREG_01769; acid phosphatase: UREG_02906, UREG_05986; low molecular weight phosphotyrosine protein phosphatase: UREG_06139.
Step 7: Thiamine => Thiamin diphosphate. ATP + Thiamine <=> AMP + Thiamin diphosphate (R00619, EC 2.7.6.2). Catalysed by thiamine pyrophosphokinase: UREG_06383.

Further reactions
  5-(2-Hydroxyethyl)-4-methylthiazole => 4-Methyl-5-(2-phosphooxyethyl)thiazole. ATP + 5-(2-Hydroxyethyl)-4-methylthiazole <=> ADP + 4-Methyl-5-(2-phosphooxyethyl)thiazole (R04448, EC 2.7.1.50). Catalysed by thiamine-phosphate diphosphorylase / hydroxyethylthiazole kinase: UREG_00763.
  4-Amino-5-hydroxymethyl-2-methylpyrimidine diphosphate + 4-Methyl-5-(2-phosphooxyethyl)thiazole => Thiamin monophosphate. 4-Amino-5-hydroxymethyl-2-methylpyrimidine diphosphate + 4-Methyl-5-(2-phosphooxyethyl)thiazole <=> Diphosphate + Thiamin monophosphate (R03223, EC 2.5.1.3). Catalysed by thiamine-phosphate diphosphorylase / hydroxyethylthiazole kinase: UREG_00763.
  Thiamin diphosphate => Thiamin triphosphate. Thiamin diphosphate + ADP <=> Thiamin triphosphate + AMP (R11319, EC 2.7.4.3). Catalysed by adenylate kinase: UREG_03201.
  [Enzyme]-cysteine + L-Cysteine => [Enzyme]-S-sulfanylcysteine. [Enzyme]-cysteine + L-Cysteine <=> [Enzyme]-S-sulfanylcysteine + L-Alanine (R07460, EC 2.8.1.7). Catalysed by cysteine desulfurase: UREG_00230.
